A KEGG organism pathway
Organism: Phyllobacterium sp. 628 (Prokaryotes > Bacteria > Alphaproteobacteria > Phyllobacterium)
Genes are placed on KEGG's reference pathway by orthology. The organism may not use every step.

Reactions
- Perillyl aldehyde => Perillic acid. Perillyl aldehyde + H2O + NAD+ <=> Perillic acid + NADH + H+ (R06366, EC 1.2.1.3). Catalysed by aldehyde dehydrogenase (NAD+): HB779_08460, HB779_13025, HB779_13180, HB779_22625.

The pathway described above: Limonene and pinene degradation - Phyllobacterium sp. 628
KEGG pathway phyl00903
Class: Metabolism > Metabolism of terpenoids and polyketides
